L-phenylalanine biosynthesis in Nitratireductor mangrovi

Class: Amino-acid biosynthesis. Proteins placed by automatic annotation (unreviewed entries).

Sub-pathway: phenylpyruvate from prephenate
Step 1 of 1: prephenate dehydratase (EC 4.2.1.51). Genes: FQ775_13015 (A0A5B8KZZ3)
  prephenate + H(+) = 3-phenylpyruvate + CO2 + H2O [RHEA:21648]
